L-isoleucine biosynthesis in Monilinia fructigena

Class: Amino-acid biosynthesis. Proteins placed by automatic annotation (unreviewed entries).

Sub-pathway: 2-oxobutanoate from L-threonine
Step 1 of 1: threonine ammonia-lyase (EC 4.3.1.19). Genes: DID88_000085 (A0A395IPM7)
  L-threonine = 2-oxobutanoate + NH4(+) [RHEA:22108]

Sub-pathway: L-isoleucine from 2-oxobutanoate
Step 1 of 4: acetolactate synthase (EC 2.2.1.6). Genes: DID88_003493 (A0A395IU60)
  2 pyruvate + H(+) = (2S)-2-acetolactate + CO2 [RHEA:25249]
Step 3 of 4: dihydroxy-acid dehydratase (EC 4.2.1.9). Genes: DID88_006058 (A0A395IG59)
  (2R,3R)-2,3-dihydroxy-3-methylpentanoate = (S)-3-methyl-2-oxopentanoate + H2O [RHEA:27694]
  (2R)-2,3-dihydroxy-3-methylbutanoate = 3-methyl-2-oxobutanoate + H2O [RHEA:24809]

Not placed at a step:
Other members. Genes: DID88_001932 (A0A395IWU8)
